One subsystem of EMBL GEMs Azorhizobium caulinodans ORS 571, a genome-scale metabolic model of Azorhizobium caulinodans ORS 571: 6 reactions and 4 genes.
The model file names no subsystems; reactions are grouped by the subsystem or pathway that their identifiers have in BiGG, VMH, KEGG or MetaCyc, so a group may be only a fragment of its pathway.

reaction | equation | compartment | EC | gene rule | PMID
Acetyl CoA C acyltransferase  decanoyl CoA | Acetyl-CoA + Decanoyl CoA <=> 3-Oxododecanoyl-CoA + CoA | cytosol | 2.3.1.16 | WP_012171496.1 | -
Acetyl CoA C acyltransferase  dodecanoyl CoA | Acetyl-CoA + Dodecanoyl CoA n C120CoA <=> 3-Oxotetradecanoyl-CoA + CoA | cytosol | - | WP_012171496.1 | -
Acyl CoA dehydrogenase  2 methylbutnoyl CoA | O2 + 2 2-Methylbutanoyl-CoA => 2 H2O + 2 Trans-2-Methylbut-2-enoyl-CoA | cytosol | 1.3.99.2 | WP_012169107.1 or WP_012171699.1 | -
Acyl CoA dehydrogenase  decanoyl CoA | NAD+ + Decanoyl CoA <=> Trans-Dec-2-enoyl-CoA + H+ + NADH | cytosol | 1.1.1, 1.3.99.3 | WP_012169107.1 | -
Acyl CoA dehydrogenase  dodecanoyl CoA | NAD+ + Dodecanoyl CoA n C120CoA <=> H+ + NADH + Trans Dodec 2 enoyl CoA | cytosol | - | WP_012169107.1 | -
3 hydroxyacyl CoA dehydrogenase | NAD+ + 3-Hydroxy-2-methylpropanoate => H+ + NADH + S Methylmalonate semialdehyde | cytosol | - | WP_012171497.1 | -

Genes: WP_012171496.1, WP_012169107.1, WP_012171699.1, WP_012171497.1

Subsystem: Lipids